# Porphyrin metabolism - Sulfurospirillum barnesii
KEGG pathway sba00860
Organism: Sulfurospirillum barnesii (Prokaryotes > Bacteria > Campylobacterota > Sulfurospirillum)
Projected from a reference pathway through KEGG orthologs, so not all of it need apply to this organism.
Class: Metabolism > Metabolism of cofactors and vitamins

Porphyrins are a group of chemical compounds with the backbone ring structure consisting of four linked pyrrole units. Metal complexes of porphyrins, as well as those of corrinoids with the one-carbon shorter ring structure, play important biological roles. They include iron-containing heme, magnesium-containing chlorophyll, nickel-containing coenzyme F430 and cobalt-containing cobamide (such as vitamin B12 coenzyme) as shown in this map.

Heme biosynthesis, plants and bacteria, glutamate => heme (module M00121, complete in this genome):
1) L-Glutamate => L-Glutamyl-tRNA(Glu). tRNA(Glu) + L-Glutamate + ATP <=> L-Glutamyl-tRNA(Glu) + Diphosphate + AMP (R05578, EC 6.1.1.17). Catalysed by glutamyl-tRNA synthetase: Sulba_0734, Sulba_2431.
2) L-Glutamyl-tRNA(Glu) => (S)-4-Amino-5-oxopentanoate. L-Glutamyl-tRNA(Glu) + NADPH + H+ <=> (S)-4-Amino-5-oxopentanoate + tRNA(Glu) + NADP+ (R04109, EC 1.2.1.70). Catalysed by glutamyl-tRNA reductase: Sulba_1387.
3) (S)-4-Amino-5-oxopentanoate => 5-Aminolevulinate. 5-Aminolevulinate <=> (S)-4-Amino-5-oxopentanoate (R02272, EC 5.4.3.8). Catalysed by glutamate-1-semialdehyde 2,1-aminomutase: Sulba_0904.
4) 5-Aminolevulinate => Porphobilinogen. 2 5-Aminolevulinate <=> Porphobilinogen + 2 H2O (R00036, EC 4.2.1.24). Catalysed by porphobilinogen synthase: Sulba_0426.
5) Porphobilinogen => Hydroxymethylbilane. 4 Porphobilinogen + H2O <=> Hydroxymethylbilane + 4 Ammonia (R00084, EC 2.5.1.61). Catalysed by hydroxymethylbilane synthase: Sulba_1383.
6) Hydroxymethylbilane => Uroporphyrinogen III. Hydroxymethylbilane <=> Uroporphyrinogen III + H2O (R03165, EC 4.2.1.75). Catalysed by uroporphyrinogen-III synthase: Sulba_0650.
7) Uroporphyrinogen III => Coproporphyrinogen III. Uroporphyrinogen III <=> Coproporphyrinogen III + 4 CO2 (R03197, EC 4.1.1.37). Catalysed by uroporphyrinogen decarboxylase: Sulba_0340.
8) Coproporphyrinogen III => Protoporphyrinogen IX. Coproporphyrinogen III + 2 S-Adenosyl-L-methionine <=> Protoporphyrinogen IX + 2 CO2 + 2 L-Methionine + 2 5'-Deoxyadenosine (R06895, EC 1.3.98.3). Catalysed by oxygen-independent coproporphyrinogen III oxidase: Sulba_0429.
9) Protoporphyrinogen IX => Protoporphyrin. Protoporphyrinogen IX + 3 Acceptor <=> Protoporphyrin + 3 Reduced acceptor (R12605, EC 1.3.99.-). Catalysed by protoporphyrinogen IX oxidase: Sulba_0105, Sulba_0684.
10) Protoporphyrin => Heme. Protoporphyrin + Fe2+ <=> Heme + 2 H+ (R00310, EC 4.98.1.1). Catalysed by protoporphyrin/coproporphyrin ferrochelatase: Sulba_1737.

Siroheme biosynthesis, glutamyl-tRNA => siroheme (module M00846, complete in this genome):
1) L-Glutamyl-tRNA(Glu) => (S)-4-Amino-5-oxopentanoate. Reaction R04109 (Sulba_1387), as in step 2 of module M00121.
2) (S)-4-Amino-5-oxopentanoate => 5-Aminolevulinate. Reaction R02272 (Sulba_0904), as in step 3 of module M00121.
3) 5-Aminolevulinate => Porphobilinogen. Reaction R00036 (Sulba_0426), as in step 4 of module M00121.
4) Porphobilinogen => Hydroxymethylbilane. Reaction R00084 (Sulba_1383), as in step 5 of module M00121.
5) Hydroxymethylbilane => Uroporphyrinogen III. Reaction R03165 (Sulba_0650), as in step 6 of module M00121.
6) Uroporphyrinogen III => Precorrin 2. 2 S-Adenosyl-L-methionine + Uroporphyrinogen III <=> 2 S-Adenosyl-L-homocysteine + Precorrin 2 (R03194, EC 2.1.1.107). Catalysed by uroporphyrin-III C-methyltransferase / precorrin-2 dehydrogenase / sirohydrochlorin ferrochelatase: Sulba_2395.
7) Precorrin 2 => Sirohydrochlorin. Precorrin 2 + NAD+ <=> Sirohydrochlorin + NADH + H+ (R03947, EC 1.3.1.76). Catalysed by uroporphyrin-III C-methyltransferase / precorrin-2 dehydrogenase / sirohydrochlorin ferrochelatase: Sulba_2395.
8) Sirohydrochlorin => Siroheme. Siroheme + 2 H+ <=> Fe2+ + Sirohydrochlorin (R02864, EC 4.99.1.4). Catalysed by uroporphyrin-III C-methyltransferase / precorrin-2 dehydrogenase / sirohydrochlorin ferrochelatase: Sulba_2395.

Cobalamin biosynthesis, anaerobic, uroporphyrinogen III => sirohydrochlorin => cobyrinate a,c-diamide (module M00924, partly present):
1) Uroporphyrinogen III => Precorrin 2. Reaction R03194 (Sulba_2395), as in step 6 of module M00846.
2) Precorrin 2 => Sirohydrochlorin. Reaction R03947 (Sulba_2395), as in step 7 of module M00846.
3) Sirohydrochlorin => Cobalt-sirohydrochlorin. Sirohydrochlorin + Cobalt ion <=> Cobalt-sirohydrochlorin + 2 H+ (R05807, EC 4.99.1.3). Catalysed by sirohydrochlorin cobaltochelatase: Sulba_2122.
4) Cobalt-sirohydrochlorin => Cobalt-factor III. Cobalt-sirohydrochlorin + S-Adenosyl-L-methionine <=> Cobalt-factor III + S-Adenosyl-L-homocysteine (R05808, EC 2.1.1.151). Catalysed by precorrin-2/cobalt-factor-2 C20-methyltransferase: Sulba_2123.
5) Cobalt-factor III => Cobalt-precorrin 4. S-Adenosyl-L-methionine + Cobalt-factor III + Reduced acceptor <=> S-Adenosyl-L-homocysteine + Cobalt-precorrin 4 + Acceptor (R11580, EC 2.1.1.272). Catalysed by precorrin-3B C17-methyltransferase / cobalt-factor III methyltransferase: Sulba_2130.
6) Cobalt-precorrin 4 => Cobalt-precorrin 5A. Cobalt-precorrin 4 + S-Adenosyl-L-methionine <=> Cobalt-precorrin 5A + S-Adenosyl-L-homocysteine (R05810, EC 2.1.1.271). Catalysed by precorrin-4/cobalt-precorrin-4 C11-methyltransferase: Sulba_2128.
7) Cobalt-precorrin 5A => Cobalt-precorrin 5B. Cobalt-precorrin 5A + H2O <=> Cobalt-precorrin 5B + Acetaldehyde (R07772, EC 3.7.1.12). Catalysed by cobalt-precorrin 5A hydrolase: Sulba_2129.
8) Cobalt-precorrin 5B => Cobalt-precorrin 6. Cobalt-precorrin 5B + S-Adenosyl-L-methionine <=> Cobalt-precorrin 6 + S-Adenosyl-L-homocysteine (R07773, EC 2.1.1.195). Catalysed by cobalt-precorrin-5B (C1)-methyltransferase: Sulba_2126.
9) Cobalt-precorrin 6 => Cobalt-dihydro-precorrin 6. Reaction R05812. No gene is listed for this step.
10) Cobalt-dihydro-precorrin 6 => Cobalt-precorrin 7. Cobalt-dihydro-precorrin 6 + S-Adenosyl-L-methionine <=> Cobalt-precorrin 7 + S-Adenosyl-L-homocysteine + CO2 (R07774, EC 2.1.1.196). Catalysed by precorrin-6B C5,15-methyltransferase / cobalt-precorrin-6B C5,C15-methyltransferase: Sulba_2127.
11) Cobalt-precorrin 7 => Cobalt-precorrin 8. Cobalt-precorrin 7 + S-Adenosyl-L-methionine <=> Cobalt-precorrin 8 + S-Adenosyl-L-homocysteine (R07775, EC 2.1.1.289). Catalysed by precorrin-6B C5,15-methyltransferase / cobalt-precorrin-6B C5,C15-methyltransferase: Sulba_2127.
12) Cobalt-precorrin 8 <=> Cobyrinate (R05814, EC 5.4.99.60). Catalysed by precorrin-8X/cobalt-precorrin-8 methylmutase: Sulba_2124.
13) Cobyrinate => Cob(II)yrinate a,c diamide. Cobyrinate + 2 L-Glutamine + 2 ATP + 2 H2O <=> Cob(II)yrinate a,c diamide + 2 L-Glutamate + 2 ADP + 2 Orthophosphate (R05815, EC 6.3.5.11). Catalysed by cobyrinic acid a,c-diamide synthase: Sulba_2131.

Cobalamin biosynthesis, cobyrinate a,c-diamide => cobalamin (module M00122, partly present):
1) Cob(II)yrinate a,c diamide => Adenosyl cobyrinate a,c diamide. Reaction R12184. No gene is listed for this step.
2) Adenosyl cobyrinate a,c diamide => Adenosyl cobyrinate hexaamide. Adenosyl cobyrinate a,c diamide + 4 L-Glutamine + 4 ATP + 4 H2O <=> Adenosyl cobyrinate hexaamide + 4 L-Glutamate + 4 Orthophosphate + 4 ADP (R05225, EC 6.3.5.10). Catalysed by adenosylcobyric acid synthase: Sulba_2137.
3) Adenosyl cobyrinate hexaamide => Adenosyl cobinamide. ATP + Adenosyl cobyrinate hexaamide + (R)-1-Aminopropan-2-ol <=> ADP + Orthophosphate + Adenosyl cobinamide (R07302, EC 6.3.1.10). Catalysed by adenosylcobinamide-phosphate synthase: Sulba_2138.
4) Adenosyl cobinamide => Adenosyl cobinamide phosphate. Adenosyl cobinamide + ATP <=> Adenosyl cobinamide phosphate + ADP (R05221, EC 2.7.1.156). Catalysed by adenosylcobinamide kinase / adenosylcobinamide-phosphate guanylyltransferase: Sulba_2135. Alternatively: Adenosyl cobinamide + GTP <=> Adenosyl cobinamide phosphate + GDP (R06558, EC 2.7.1.156). Catalysed by adenosylcobinamide kinase / adenosylcobinamide-phosphate guanylyltransferase: Sulba_2135.
Alternative to steps 3-4: Adenosyl cobyrinate hexaamide => Adenosyl cobinamide phosphate. Adenosyl cobyrinate hexaamide + D-1-Aminopropan-2-ol O-phosphate + ATP <=> Adenosyl cobinamide phosphate + ADP + Orthophosphate (R06529, EC 6.3.1.10). Catalysed by adenosylcobinamide-phosphate synthase: Sulba_2138.
5) Adenosyl cobinamide phosphate => Adenosine-GDP-cobinamide. Adenosyl cobinamide phosphate + GTP <=> Adenosine-GDP-cobinamide + Diphosphate (R05222, EC 2.7.7.62). Catalysed by adenosylcobinamide kinase / adenosylcobinamide-phosphate guanylyltransferase: Sulba_2135.
6) New starting compound: Dimethylbenzimidazole => N1-(5-Phospho-alpha-D-ribosyl)-5,6-dimethylbenzimidazole. Reaction R04148. No gene is listed for this step.
7) N1-(5-Phospho-alpha-D-ribosyl)-5,6-dimethylbenzimidazole => alpha-Ribazole. N1-(5-Phospho-alpha-D-ribosyl)-5,6-dimethylbenzimidazole + H2O <=> alpha-Ribazole + Orthophosphate (R04594, EC 3.1.3.73). Catalysed by alpha-ribazole phosphatase: Sulba_2140.
8) Adenosine-GDP-cobinamide + alpha-Ribazole => Cobamide coenzyme. Cobamide coenzyme + GMP <=> Adenosine-GDP-cobinamide + alpha-Ribazole (R05223, EC 2.7.8.26). Catalysed by adenosylcobinamide-GDP ribazoletransferase: Sulba_2139.

Cobalamin biosynthesis, aerobic, uroporphyrinogen III => precorrin 2 => cobyrinate a,c-diamide (module M00925, partly present):
1) Uroporphyrinogen III => Precorrin 2. Reaction R03194 (Sulba_2395), as in step 6 of module M00846.
2) Precorrin 2 => Precorrin 3A. S-Adenosyl-L-methionine + Precorrin 2 <=> S-Adenosyl-L-homocysteine + Precorrin 3A + H+ (R03948, EC 2.1.1.130). Catalysed by precorrin-2/cobalt-factor-2 C20-methyltransferase: Sulba_2123.
3) Precorrin 3A => Precorrin 3B. Reaction R05217. No gene is listed for this step.
4) Precorrin 3B => Precorrin 4. S-Adenosyl-L-methionine + Precorrin 3B <=> S-Adenosyl-L-homocysteine + Precorrin 4 (R05180, EC 2.1.1.131). Catalysed by precorrin-3B C17-methyltransferase / cobalt-factor III methyltransferase: Sulba_2130.
5) Precorrin 4 => Precorrin 5. S-Adenosyl-L-methionine + Precorrin 4 <=> S-Adenosyl-L-homocysteine + Precorrin 5 (R05181, EC 2.1.1.133). Catalysed by precorrin-4/cobalt-precorrin-4 C11-methyltransferase: Sulba_2128.
6) Precorrin 5 => Precorrin 6X. Reaction R05219. No gene is listed for this step.
7) Precorrin 6X => Precorrin 6Y. Reaction R05150. No gene is listed for this step.
8) Precorrin 6Y => Precorrin 8X. 2 S-Adenosyl-L-methionine + Precorrin 6Y <=> 2 S-Adenosyl-L-homocysteine + Precorrin 8X + CO2 (R05149, EC 2.1.1.132). Catalysed by precorrin-6B C5,15-methyltransferase / cobalt-precorrin-6B C5,C15-methyltransferase: Sulba_2127.
9) Precorrin 8X <=> Hydrogenobyrinate (R05177, EC 5.4.99.61). Catalysed by precorrin-8X/cobalt-precorrin-8 methylmutase: Sulba_2124.
10) Hydrogenobyrinate => Hydrogenobyrinate a,c diamide. Hydrogenobyrinate + 2 L-Glutamine + 2 ATP + 2 H2O <=> Hydrogenobyrinate a,c diamide + 2 Orthophosphate + 2 L-Glutamate + 2 ADP (R05224, EC 6.3.5.9). Catalysed by cobyrinic acid a,c-diamide synthase: Sulba_2131.
11) Hydrogenobyrinate a,c diamide => Cob(II)yrinate a,c diamide. Reaction R05227. No gene is listed for this step.

Further reactions:
Coproporphyrin III => Fe-coproporphyrin III. Fe-coproporphyrin III + 2 H+ <=> Coproporphyrin III + Fe2+ (R11329, EC 4.99.1.9). Catalysed by protoporphyrin/coproporphyrin ferrochelatase: Sulba_1737.
Uroporphyrinogen I => Coproporphyrinogen I. Uroporphyrinogen I <=> Coproporphyrinogen I + 4 CO2 (R04972, EC 4.1.1.37). Catalysed by uroporphyrinogen decarboxylase: Sulba_0340.
Fe2+ => Fe3+. Oxygen + 4 Fe2+ + 4 H+ <=> 4 Fe3+ + 2 H2O (R00078, EC 1.16.3.1). Catalysed by bacterioferritin: Sulba_1004.
Heme => Biliverdin-IX-delta + Fe2+. Heme + 3 Reduced acceptor + 3 Oxygen <=> Biliverdin-IX-delta + CO + Fe2+ + 3 Acceptor + 3 H2O (R11816, EC 1.14.99.58). Catalysed by heme oxygenase (biliverdin-IX-beta and delta-forming): Sulba_0600.
Heme => Biliverdin-IX-beta + Fe2+. Heme + 3 Reduced acceptor + 3 Oxygen <=> Biliverdin-IX-beta + CO + Fe2+ + 3 Acceptor + 3 H2O (R11817, EC 1.14.99.58). Catalysed by heme oxygenase (biliverdin-IX-beta and delta-forming): Sulba_0600.
L-Threonine O-3-phosphate => D-1-Aminopropan-2-ol O-phosphate. L-Threonine O-3-phosphate <=> D-1-Aminopropan-2-ol O-phosphate + CO2 (R06530, EC 4.1.1.81). Catalysed by threonine-phosphate decarboxylase: Sulba_2136.

Modules complete in this genome:
Heme biosynthesis, plants and bacteria, glutamate => heme (M00121)
Siroheme biosynthesis, glutamyl-tRNA => siroheme (M00846)
